Organism: Quercus lobata
Source: MapMan bin assignment (PLAZA 5.0)

Genes assigned to this bin (1):
- SPY (Tetratricopeptide repeat (TPR)-like superfamily protein)

MapMan bin: Protein modification > glycosylation > O-linked glycosylation > serine/threonine O-linked glycosylation > O-fucosyltransferase (SPY)
Identifier: 18.1.2.2.1
Parent bin: Protein modification > glycosylation > O-linked glycosylation > serine/threonine O-linked glycosylation
